# Novobiocin biosynthesis - Bifidobacterium coryneforme
KEGG pathway bcor00401
Organism: Bifidobacterium coryneforme (Prokaryotes > Bacteria > Actinomycetota > Bifidobacterium)
Projected from a reference pathway through KEGG orthologs, so not all of it need apply to this organism.
Class: Metabolism > Biosynthesis of other secondary metabolites

## Reactions
* L-Tyrosine <=> 3-(4-Hydroxyphenyl)pyruvate. L-Tyrosine + 2-Oxoglutarate <=> 3-(4-Hydroxyphenyl)pyruvate + L-Glutamate (R00734, EC 2.6.1.1, 2.6.1.9). Catalysed by aspartate aminotransferase: BCOR_1240; histidinol-phosphate aminotransferase: BCOR_0437, BCOR_1199.
* Prephenate => 3-(4-Hydroxyphenyl)pyruvate. Prephenate + NAD+ <=> 3-(4-Hydroxyphenyl)pyruvate + CO2 + NADH + H+ (R01728, EC 1.3.1.12). Catalysed by prephenate dehydrogenase: BCOR_0507.
